LPS O-antigen biosynthesis in Marinobacter nitratireducens

Class: Bacterial outer membrane biogenesis. Proteins placed by automatic annotation (unreviewed entries).

Member: dTDP-4-dehydrorhamnose reductase (EC 1.1.1.133). Genes: D777_02321 (A0A072N2L5), D777_01992 (A0A072N3W6)
  dTDP-beta-L-rhamnose + NADP(+) = dTDP-4-dehydro-beta-L-rhamnose + NADPH + H(+) [RHEA:21796]
